Pathway: Spliceosome - Selaginella moellendorffii
KEGG pathway smo03040
Organism: Selaginella moellendorffii (Eukaryotes > Plants > other Vascular plants > Ferns)
Genes are placed on KEGG's reference pathway by orthology. The organism may not use every step.
Class: Genetic Information Processing > Transcription

Genes:
  SELMODRAFT_129703: hypothetical protein [K12811; EC 5.6.2.7]
  SELMODRAFT_178562: hypothetical protein [K12811; EC 5.6.2.7]
  SELMODRAFT_146823: hypothetical protein [K12812; EC 5.6.2.7]
  SELMODRAFT_446187: hypothetical protein [K12812; EC 5.6.2.7]
  SELMODRAFT_235617: hypothetical protein [K12813; EC 5.6.2.6]
  SELMODRAFT_82212: hypothetical protein [K12813; EC 5.6.2.6]
  SELMODRAFT_444442: hypothetical protein [K12816]
  SELMODRAFT_78344: hypothetical protein [K12816]
  SELMODRAFT_405809: hypothetical protein [K12817]
  SELMODRAFT_430256: hypothetical protein [K12817]
  SELMODRAFT_101229: hypothetical protein [K12818; EC 5.6.2.6]
  SELMODRAFT_171821: hypothetical protein [K12818; EC 5.6.2.6]
  SELMODRAFT_233605: hypothetical protein [K12818; EC 5.6.2.6]
  SELMODRAFT_429199: hypothetical protein [K12818; EC 5.6.2.6]
  SELMODRAFT_76120: hypothetical protein [K12818; EC 5.6.2.6]
  SELMODRAFT_144452: hypothetical protein [K12819]
  SELMODRAFT_164109: hypothetical protein [K12819]
  SELMODRAFT_231984: hypothetical protein [K12819]
  SELMODRAFT_426811: hypothetical protein [K12819]
  SELMODRAFT_8957: hypothetical protein [K11086]
  SELMODRAFT_8958: hypothetical protein [K11086]
  SELMODRAFT_145785: hypothetical protein [K11087]
  SELMODRAFT_235902: hypothetical protein [K11087]
  SELMODRAFT_112116: hypothetical protein [K11088]
  SELMODRAFT_183167: hypothetical protein [K11088]
  SELMODRAFT_176675: hypothetical protein [K11097]
  SELMODRAFT_230895: hypothetical protein [K11097]
  SELMODRAFT_228181: hypothetical protein [K11098]
  SELMODRAFT_228413: hypothetical protein [K11098]
  SELMODRAFT_227744: hypothetical protein [K11099]
  SELMODRAFT_102480: hypothetical protein [K11093]
  SELMODRAFT_106721: hypothetical protein [K11093]
  SELMODRAFT_154282: hypothetical protein [K11093]
  SELMODRAFT_58751: hypothetical protein [K11093]
  SELMODRAFT_175284: hypothetical protein [K11091]
  SELMODRAFT_409510: hypothetical protein [K11091]
  SELMODRAFT_402621: hypothetical protein [K12821]
  SELMODRAFT_439841: hypothetical protein [K12821]
  SELMODRAFT_440812: hypothetical protein [K12822]
  SELMODRAFT_441265: hypothetical protein [K12822]
  SELMODRAFT_168957: hypothetical protein [K12823; EC 5.6.2.7]
  SELMODRAFT_269342: hypothetical protein [K12823; EC 5.6.2.7]
  SELMODRAFT_441099: hypothetical protein [K12823; EC 5.6.2.7]
  SELMODRAFT_75384: hypothetical protein [K12823; EC 5.6.2.7]
  SELMODRAFT_98552: hypothetical protein [K12823; EC 5.6.2.7]
  SELMODRAFT_417960: hypothetical protein [K12824]
  SELMODRAFT_439648: hypothetical protein [K12824]
  SELMODRAFT_405186: hypothetical protein [K13098]
  SELMODRAFT_6302: hypothetical protein [K11092]
  SELMODRAFT_6305: hypothetical protein [K11092]
  SELMODRAFT_184747: hypothetical protein [K11094]
  SELMODRAFT_236385: hypothetical protein [K11094]
  SELMODRAFT_114587: hypothetical protein [K12825]
  SELMODRAFT_146605: hypothetical protein [K12825]
  SELMODRAFT_33213: hypothetical protein [K12825]
  SELMODRAFT_33215: hypothetical protein [K12825]
  SELMODRAFT_131763: hypothetical protein [K12826]
  SELMODRAFT_180432: hypothetical protein [K12826]
  SELMODRAFT_104720: hypothetical protein [K12827]
  SELMODRAFT_169846: hypothetical protein [K12827]
  SELMODRAFT_120055: hypothetical protein [K12828]
  SELMODRAFT_230130: hypothetical protein [K12828]
  SELMODRAFT_404013: hypothetical protein [K12828]
  SELMODRAFT_97336: hypothetical protein [K12828]
  SELMODRAFT_232603: hypothetical protein [K12829]
  SELMODRAFT_413512: hypothetical protein [K12829]
  SELMODRAFT_416762: hypothetical protein [K12829]
  SELMODRAFT_136264: hypothetical protein [K12830]
  SELMODRAFT_171237: hypothetical protein [K12830]
  SELMODRAFT_181612: hypothetical protein [K12830]
  SELMODRAFT_448595: hypothetical protein [K12830]
  SELMODRAFT_3378: hypothetical protein [K12831]
  SELMODRAFT_3379: hypothetical protein [K12831]
  SELMODRAFT_421400: hypothetical protein [K12831]
  SELMODRAFT_425016: hypothetical protein [K12831]
  SELMODRAFT_425017: hypothetical protein [K12831]
  SELMODRAFT_229580: hypothetical protein [K12832]
  SELMODRAFT_268636: hypothetical protein [K12832]
  SELMODRAFT_229573: hypothetical protein [K12833]
  SELMODRAFT_442455: hypothetical protein [K12833]
  SELMODRAFT_156788: hypothetical protein [K12834]
  SELMODRAFT_228566: hypothetical protein [K12834]
  SELMODRAFT_41331: hypothetical protein [K12835; EC 5.6.2.7]
  SELMODRAFT_51367: hypothetical protein [K12835; EC 5.6.2.7]
  SELMODRAFT_123490: hypothetical protein [K12836]
  SELMODRAFT_230014: hypothetical protein [K12836]
  SELMODRAFT_4876: hypothetical protein [K12836]
  SELMODRAFT_67301: hypothetical protein [K12836]
  SELMODRAFT_13030: hypothetical protein [K12837]
  SELMODRAFT_153568: hypothetical protein [K12837]
  SELMODRAFT_160385: hypothetical protein [K12837]
  SELMODRAFT_161898: hypothetical protein [K12837]
  SELMODRAFT_235524: hypothetical protein [K12837]
  SELMODRAFT_24180: hypothetical protein [K12837]
  SELMODRAFT_124755: hypothetical protein [K12839]
  SELMODRAFT_91379: hypothetical protein [K12839]
  SELMODRAFT_163366: hypothetical protein [K12840]
  SELMODRAFT_84505: hypothetical protein [K12840]
  SELMODRAFT_116086: hypothetical protein [K12842]
  SELMODRAFT_85327: hypothetical protein [K12842]
  SELMODRAFT_175720: hypothetical protein [K12621]
  SELMODRAFT_232056: hypothetical protein [K12621]
  SELMODRAFT_107803: hypothetical protein [K12622]
  SELMODRAFT_125039: hypothetical protein [K12622]
  SELMODRAFT_128761: hypothetical protein [K12623]
  SELMODRAFT_81834: hypothetical protein [K12623]
  SELMODRAFT_130618: hypothetical protein [K12624]
  SELMODRAFT_90525: hypothetical protein [K12624]
  SELMODRAFT_235757: hypothetical protein [K12625]
  SELMODRAFT_268399: hypothetical protein [K12625]
  SELMODRAFT_415303: hypothetical protein [K12626]
  SELMODRAFT_417493: hypothetical protein [K12626]
  SELMODRAFT_417143: hypothetical protein [K12627]
  SELMODRAFT_83281: hypothetical protein [K12627]
  SELMODRAFT_169615: hypothetical protein [K12843]
  SELMODRAFT_41308: hypothetical protein [K12843]
  SELMODRAFT_442802: hypothetical protein [K12662]
  SELMODRAFT_81344: hypothetical protein [K12662]
  SELMODRAFT_270208: hypothetical protein [K09567; EC 5.2.1.8]
  SELMODRAFT_270608: hypothetical protein [K09567; EC 5.2.1.8]
  SELMODRAFT_150610: hypothetical protein [K12844]
  SELMODRAFT_152874: hypothetical protein [K12844]
  SELMODRAFT_429065: hypothetical protein [K12844]
  SELMODRAFT_90915: hypothetical protein [K12844]
  SELMODRAFT_159569: hypothetical protein [K12845]
  SELMODRAFT_77105: hypothetical protein [K12845]
  SELMODRAFT_83348: hypothetical protein [K12845]
  SELMODRAFT_438561: hypothetical protein [K12846]
  SELMODRAFT_441586: hypothetical protein [K12846]
  SELMODRAFT_100186: hypothetical protein [K12847]
  SELMODRAFT_90860: hypothetical protein [K12847]
  SELMODRAFT_404232: hypothetical protein [K11984]
  SELMODRAFT_447670: hypothetical protein [K11984]
  SELMODRAFT_404193: hypothetical protein [K12849]
  SELMODRAFT_427980: hypothetical protein [K12849]
  SELMODRAFT_234158: hypothetical protein [K12850]
  SELMODRAFT_83934: hypothetical protein [K12850]
  SELMODRAFT_231460: hypothetical protein [K12852]
  SELMODRAFT_268956: hypothetical protein [K12852]
  SELMODRAFT_108064: hypothetical protein [K12854; EC 5.6.2.6]
  SELMODRAFT_126394: hypothetical protein [K12855]
  SELMODRAFT_126445: hypothetical protein [K12855]
  SELMODRAFT_172051: hypothetical protein [K12855]
  SELMODRAFT_60593: hypothetical protein [K12855]
  SELMODRAFT_173603: hypothetical protein [K12856]
  SELMODRAFT_11027: hypothetical protein [K12858; EC 5.6.2.7]
  SELMODRAFT_149865: hypothetical protein [K12858; EC 5.6.2.7]
  SELMODRAFT_153756: hypothetical protein [K12858; EC 5.6.2.7]
  SELMODRAFT_165735: hypothetical protein [K12858; EC 5.6.2.7]
  YLS8-2 (SELMODRAFT_230526): hypothetical protein [K12859]
  SELMODRAFT_403928: hypothetical protein [K12859]
  YLS8-1 (SELMODRAFT_76404): hypothetical protein [K12859]
  PUB59-2 (SELMODRAFT_168695): ubiquitin-protein ligase, PUB59 [K10599; EC 2.3.2.27]
  PUB59-1 (SELMODRAFT_437541): ubiquitin-protein ligase, PUB59 [K10599; EC 2.3.2.27]
  SELMODRAFT_113921: hypothetical protein [K12860]
  SELMODRAFT_116436: hypothetical protein [K12860]
  SELMODRAFT_179572: hypothetical protein [K12860]
  SELMODRAFT_233652: hypothetical protein [K12860]
  SELMODRAFT_420607: hypothetical protein [K12860]
  SELMODRAFT_129290: hypothetical protein [K12861]
  SELMODRAFT_183070: hypothetical protein [K12861]
  SELMODRAFT_115108: hypothetical protein [K12862]
  SELMODRAFT_408653: hypothetical protein [K12862]
  SELMODRAFT_235615: hypothetical protein [K12863]
  SELMODRAFT_438896: hypothetical protein [K12863]
  SELMODRAFT_136263: hypothetical protein [K12864]
  SELMODRAFT_448582: hypothetical protein [K12864]
  SELMODRAFT_117446: hypothetical protein [K03283]
  SELMODRAFT_125427: hypothetical protein [K03283]
  SELMODRAFT_187834: hypothetical protein [K03283]
  SELMODRAFT_230659: hypothetical protein [K03283]
  SELMODRAFT_235653: hypothetical protein [K03283]
  SELMODRAFT_267815: hypothetical protein [K03283]
  SELMODRAFT_440382: hypothetical protein [K03283]
  SELMODRAFT_443120: hypothetical protein [K03283]
  SELMODRAFT_443126: hypothetical protein [K03283]
  SELMODRAFT_446858: hypothetical protein [K03283]
  SELMODRAFT_234893: hypothetical protein [K06063]
  SELMODRAFT_423904: hypothetical protein [K06063]
  SELMODRAFT_447254: hypothetical protein [K06063]
  SELMODRAFT_80516: hypothetical protein [K06063]
  SELMODRAFT_232369: hypothetical protein [K12867]
  SELMODRAFT_79566: hypothetical protein [K12867]
  SELMODRAFT_424632: hypothetical protein [K12868]
  SELMODRAFT_442403: hypothetical protein [K12868]
  SELMODRAFT_234260: hypothetical protein [K12869]
  SELMODRAFT_442275: hypothetical protein [K12869]
  SELMODRAFT_231910: hypothetical protein [K12870]
  SELMODRAFT_423378: hypothetical protein [K12870]
  SELMODRAFT_129647: hypothetical protein [K12733; EC 5.2.1.8]
  SELMODRAFT_229216: hypothetical protein [K12733; EC 5.2.1.8]
  SELMODRAFT_270779: hypothetical protein [K12733; EC 5.2.1.8]
  SELMODRAFT_6722: hypothetical protein [K12733; EC 5.2.1.8]
  SELMODRAFT_413348: hypothetical protein [K12871]
  SELMODRAFT_445863: hypothetical protein [K12871]
  SELMODRAFT_44024: hypothetical protein [K12872]
  SELMODRAFT_102081: hypothetical protein [K12873]
  SELMODRAFT_142656: hypothetical protein [K12873]
  SELMODRAFT_229466: hypothetical protein [K12873]
  SELMODRAFT_79374: hypothetical protein [K12873]
  SELMODRAFT_117836: hypothetical protein [K12874]
  SELMODRAFT_126404: hypothetical protein [K12874]
  SELMODRAFT_442865: hypothetical protein [K12875]
  SELMODRAFT_444007: hypothetical protein [K12875]
  SELMODRAFT_164382: hypothetical protein [K13025; EC 5.6.2.7]
  SELMODRAFT_442170: hypothetical protein [K13025; EC 5.6.2.7]
  SELMODRAFT_91413: hypothetical protein [K13025; EC 5.6.2.7]
  SELMODRAFT_100512: hypothetical protein [K12876]
  SELMODRAFT_118264: hypothetical protein [K12876]
  SELMODRAFT_135550: hypothetical protein [K12878]
  SELMODRAFT_96989: hypothetical protein [K12878]
  SELMODRAFT_173562: hypothetical protein [K12879]
  SELMODRAFT_175123: hypothetical protein [K12879]
  SELMODRAFT_179772: hypothetical protein [K12880]
  SELMODRAFT_185709: hypothetical protein [K12880]
  SELMODRAFT_74080: hypothetical protein [K12881]
  SELMODRAFT_87004: hypothetical protein [K12881]
  ABH1-1 (SELMODRAFT_115849): hypothetical protein [K12882]
  ABH1-2 (SELMODRAFT_187457): hypothetical protein [K12882]
  SELMODRAFT_125790: hypothetical protein [K12883]
  SELMODRAFT_129288: hypothetical protein [K12883]
  SELMODRAFT_151090: hypothetical protein [K12741]
  SELMODRAFT_163608: hypothetical protein [K12741]
  SELMODRAFT_169811: hypothetical protein [K12741]
  SELMODRAFT_45421: hypothetical protein [K12741]
  SELMODRAFT_70937: hypothetical protein [K12741]
  SELMODRAFT_107678: hypothetical protein [K12890]
  SELMODRAFT_119951: hypothetical protein [K12890]
  SELMODRAFT_36388: hypothetical protein [K12890]
  SELMODRAFT_97566: hypothetical protein [K12890]
  SELMODRAFT_134332: hypothetical protein [K12891]
  SELMODRAFT_136271: hypothetical protein [K12891]
  SELMODRAFT_7949: hypothetical protein [K12891]
  SELMODRAFT_7952: hypothetical protein [K12891]
  SELMODRAFT_124209: hypothetical protein [K12893]
  SELMODRAFT_82477: hypothetical protein [K12893]
  SELMODRAFT_172361: hypothetical protein [K12896]
  SELMODRAFT_409589: hypothetical protein [K12896]
  SELMODRAFT_415978: hypothetical protein [K12896]
  SELMODRAFT_68846: hypothetical protein [K12896]
  SELMODRAFT_102224: hypothetical protein [K12897]
  SELMODRAFT_26372: hypothetical protein [K12897]
  SELMODRAFT_49471: hypothetical protein [K12897]
  SELMODRAFT_49595: hypothetical protein [K12897]
  SELMODRAFT_59634: hypothetical protein [K12897]
  SELMODRAFT_80254: hypothetical protein [K12897]
  SELMODRAFT_8400: hypothetical protein [K12900]
  SELMODRAFT_8401: hypothetical protein [K12900]
